676744174 targets
Sisymbrium irio, PlantRegMap

Method: promoter motif matches that lie in conserved elements or pass the FunTFBS conservation filter

Targets with a functional binding site (FunTFBS) (135):
676745972, 676744258, 676747020, 676754264, 676777130, 676738290, 676765468, 676717422, 676746164, 676741718, 676760898, 676741720, 676723070, 676732754, 676710062, 676732110, 676738826, 676720080, 676743458, 676742560, 676736832, 676778378, 676779840, 676709344, 676735516,
676714754, 676748590, 676751150, 676735874, 676771502, 676727034, 676718300, 676735564, 676744006, 676710098, 676717910, 676772708, 676718298, 676791172, 676740518, 676789558, 676710090, 676757418, 676756728, 676794296, 676733950, 676780126, 676764384, 676769342, 676726910,
676735186, 676713142, 676709276, 676760926, 676774050, 676733146, 676758688, 676779306, 676720862, 676729694, 676735882, 676788118, 676752804, 676765198, 676709648, 676753354, 676753144, 676743306, 676712792, 676746158, 676732108, 676714830, 676722206, 676789510, 676719410,
676721382, 676726156, 676726812, 676741442, 676743996, 676730612, 676736130, 676709274, 676723452, 676773802, 676786842, 676780024, 676765828, 676742370, 676730154, 676788960, 676713570, 676720196, 676717832, 676726638, 676772366, 676782334, 676750678, 676752312, 676784118,
676765122, 676726028, 676771258, 676714290, 676758480, 676789606, 676752692, 676736132, 676773756, 676779388, 676750680, 676792048, 676782208, 676744028, 676758506, 676763426, 676730614, 676773800, 676742214, 676721376, 676736758, 676784120, 676726612, 676756836, 676767238,
676752212, 676720378, 676712754, 676717304, 676722004, 676732756, 676737452, 676755280, 676775366, 676732578

Targets with a motif in a conserved element (214):
676708302, 676708472, 676709252, 676709822, 676710060, 676710088, 676713248, 676714938, 676715544, 676716090, 676717280, 676717972, 676717988, 676718018, 676718022, 676718570, 676718926, 676719170, 676719476, 676720466, 676720468, 676720644, 676720786, 676721130, 676721204,
676721386, 676721414, 676721424, 676721722, 676722102, 676722166, 676722474, 676723286, 676723328, 676723528, 676723742, 676723812, 676724604, 676724606, 676724916, 676724994, 676725574, 676725994, 676726496, 676726524, 676726526, 676726862, 676726866, 676727302, 676727542,
676727972, 676728292, 676728638, 676729322, 676729362, 676729364, 676729472, 676729658, 676730084, 676730442, 676731060, 676731188, 676732620, 676732936, 676734536, 676734620, 676734744, 676737218, 676738186, 676739540, 676739574, 676739706, 676740268, 676740474, 676740630,
676740846, 676742414, 676742444, 676742792, 676742984, 676743298, 676743376, 676743386, 676743532, 676744086, 676744174, 676744682, 676744710, 676745154, 676745258, 676745872, 676746086, 676746160, 676746768, 676746770, 676747150, 676747194, 676747216, 676747472, 676747712,
676747804, 676748114, 676748482, 676749400, 676750300, 676751086, 676751246, 676751742, 676751760, 676751948, 676752232, 676752446, 676752780, 676753178, 676753272, 676753392, 676753394, 676753642, 676753776, 676754366, 676754758, 676754850, 676755016, 676755086, 676755324,
676755366, 676755384, 676755506, 676755892, 676756248, 676757006, 676757012, 676757084, 676757282, 676758146, 676758242, 676758352, 676758484, 676759344, 676759412, 676759574, 676759850, 676760254, 676760340, 676761222, 676762076, 676762106, 676762118, 676762492, 676762878,
676762994, 676763022, 676763202, 676763716, 676763914, 676764454, 676764460, 676764698, 676764932, 676764976, 676764990, 676764992, 676765170, 676765224, 676766300, 676766588, 676767504, 676767540, 676768702, 676770582, 676770596, 676771550, 676772164, 676773806, 676775916,
676775992, 676776696, 676776910, 676777534, 676778716, 676778830, 676778914, 676779120, 676779304, 676779348, 676780086, 676780390, 676780722, 676780736, 676780852, 676780954, 676782036, 676782058, 676782248, 676782328, 676782616, 676782908, 676783498, 676784514, 676784622,
676784714, 676785296, 676785414, 676785684, 676786164, 676786174, 676787912, 676788092, 676789428, 676791048, 676791482, 676792010, 676792644, 676794592
